XMP biosynthesis via de novo pathway in Magnetofaba australis IT-1

Class: Purine metabolism. Proteins placed by automatic annotation (unreviewed entries).

Sub-pathway: XMP from IMP
Step 1 of 1: IMP dehydrogenase (EC 1.1.1.205). Genes: guaB (MAIT1_02168, A0A1Y2K295)
  IMP + NAD(+) + H2O = XMP + NADH + H(+) [RHEA:11708]
